# Propanoate metabolism - Sardina pilchardus (sardine)
KEGG pathway spil00640
Organism: Sardina pilchardus (sardine) (Eukaryotes > Animals > Fishes > other Teleostei)
The steps and any description are KEGG's general ones. This genome's genes are matched to them by orthology.
Class: Metabolism > Carbohydrate metabolism

[Propanoyl-CoA metabolism, propanoyl-CoA => succinyl-CoA (module M00741, complete in this genome)]
1. Propanoyl-CoA => (S)-Methylmalonyl-CoA. ATP + Propanoyl-CoA + HCO3- <=> ADP + Orthophosphate + (S)-Methylmalonyl-CoA (R01859, EC 6.4.1.3). Catalysed by propionyl-CoA carboxylase alpha subunit: pcca (134070944); propionyl-CoA carboxylase beta subunit: pccb (134069550).
2. (S)-Methylmalonyl-CoA <=> (R)-Methylmalonyl-CoA. (R)-Methylmalonyl-CoA <=> (S)-Methylmalonyl-CoA (R02765, EC 5.1.99.1). Catalysed by methylmalonyl-CoA/ethylmalonyl-CoA epimerase: mcee (134069308).
3. (R)-Methylmalonyl-CoA <=> Succinyl-CoA (R00833, EC 5.4.99.2). Catalysed by methylmalonyl-CoA mutase: mmut (134097353).

[Malonate semialdehyde pathway, propanoyl-CoA => acetyl-CoA (module M00013, partly present)]
1. Propanoyl-CoA <=> Propenoyl-CoA. Electron-transferring flavoprotein + Propanoyl-CoA <=> Reduced electron-transferring flavoprotein + Propenoyl-CoA (R04432, EC 1.3.8.1). Catalysed by butyryl-CoA dehydrogenase: acads (134100482). Alternatively: Propanoyl-CoA + Oxygen <=> Propenoyl-CoA + Hydrogen peroxide (R12356, EC 1.3.3.6). Catalysed by acyl-CoA oxidase: acox3 (134059382), acox1 (134093045).
2. Propenoyl-CoA <=> 3-Hydroxypropionyl-CoA. 3-Hydroxypropionyl-CoA <=> Propenoyl-CoA + H2O (R03045, EC 4.2.1.17). Catalysed by enoyl-CoA hydratase: echs1 (134063802); enoyl-CoA hydratase / 3-hydroxyacyl-CoA dehydrogenase / 3,2-trans-enoyl-CoA isomerase: ehhadh (134078619); enoyl-CoA hydratase / long-chain 3-hydroxyacyl-CoA dehydrogenase: hadhab (134067280), hadhaa (134098518).
3. 3-Hydroxypropionyl-CoA => 3-Hydroxypropanoate. 3-Hydroxypropanoate + CoA <=> 3-Hydroxypropionyl-CoA + H2O (R03158, EC 3.1.2.4). Catalysed by 3-hydroxyisobutyryl-CoA hydrolase: hibch (134078558).
4. 3-Hydroxypropanoate <=> 3-Oxopropanoate. Reaction R01608. No gene is listed for this step.
5. 3-Oxopropanoate => Acetyl-CoA. 3-Oxopropanoate + CoA + NAD+ <=> Acetyl-CoA + CO2 + NADH + H+ (R00705, EC 1.2.1.18, 1.2.1.27). Catalysed by malonate-semialdehyde dehydrogenase (acetylating) / methylmalonate-semialdehyde dehydrogenase: aldh6a1 (134097943). Alternatively: 3-Oxopropanoate + CoA + NADP+ <=> Acetyl-CoA + CO2 + NADPH + H+ (R00706, EC 1.2.1.18). Catalysed by malonate-semialdehyde dehydrogenase (acetylating) / methylmalonate-semialdehyde dehydrogenase: aldh6a1.

[Further reactions]
* Propanoyl-CoA <=> Propionyladenylate. Propionyladenylate + CoA <=> AMP + Propanoyl-CoA (R00926, EC 6.2.1.1, 6.2.1.17). Catalysed by acetyl-CoA synthetase: acss1 (134063686), acss2l (134063745), acss2 (134087410); propionyl-CoA synthetase: acss3 (134061873).
* Propionyladenylate <=> Propanoate. ATP + Propanoate <=> Diphosphate + Propionyladenylate (R01354, EC 6.2.1.1, 6.2.1.17). Catalysed by acetyl-CoA synthetase: acss1, acss2l, acss2; propionyl-CoA synthetase: acss3.
* Thiamin diphosphate + 2-Oxobutanoate => 2-(alpha-Hydroxypropyl)thiamine diphosphate. 2-Oxobutanoate + Thiamin diphosphate <=> 2-(alpha-Hydroxypropyl)thiamine diphosphate + CO2 (R10996, EC 1.2.4.4). Catalysed by 2-oxoisovalerate dehydrogenase E1 component subunit alpha: bckdha (134099463); 2-oxoisovalerate dehydrogenase E1 component subunit beta: bckdhb (134082650).
* 2-(alpha-Hydroxypropyl)thiamine diphosphate + Enzyme N6-(lipoyl)lysine <=> Enzyme N6-(S-propyldihydrolipoyl)lysine + Thiamin diphosphate (R10997, EC 1.2.4.4). Catalysed by 2-oxoisovalerate dehydrogenase E1 component subunit alpha: bckdha; 2-oxoisovalerate dehydrogenase E1 component subunit beta: bckdhb.
* Enzyme N6-(S-propyldihydrolipoyl)lysine => Enzyme N6-(dihydrolipoyl)lysine + Propanoyl-CoA. Propanoyl-CoA + Enzyme N6-(dihydrolipoyl)lysine <=> CoA + Enzyme N6-(S-propyldihydrolipoyl)lysine (R10998, EC 2.3.1.168). Catalysed by 2-oxoisovalerate dehydrogenase E2 component (dihydrolipoyl transacylase): dbt (134058332), 134062266.
* Enzyme N6-(dihydrolipoyl)lysine => Enzyme N6-(lipoyl)lysine. Enzyme N6-(dihydrolipoyl)lysine + NAD+ <=> Enzyme N6-(lipoyl)lysine + NADH + H+ (R07618, EC 1.8.1.4). Catalysed by dihydrolipoyl dehydrogenase: 134061784, dldh (134094700).
* beta-Alanine <=> 3-Oxopropanoate. beta-Alanine + 2-Oxoglutarate <=> 3-Oxopropanoate + L-Glutamate (R00908, EC 2.6.1.19). Catalysed by 4-aminobutyrate aminotransferase / (S)-3-amino-2-methylpropionate transaminase: abat (134077197), 134092907.
* Acetyl-CoA => Malonyl-CoA. ATP + Acetyl-CoA + HCO3- <=> ADP + Orthophosphate + Malonyl-CoA (R00742, EC 6.4.1.2). Catalysed by acetyl-CoA carboxylase / biotin carboxylase 2: acacb (134088685); acetyl-CoA carboxylase / biotin carboxylase 1: acaca (134080596), 134099054.
* Malonyl-CoA => Acetyl-CoA. Malonyl-CoA <=> Acetyl-CoA + CO2 (R00233, EC 4.1.1.9). Catalysed by malonyl-CoA decarboxylase: mlycd (134094190).
* (S)-Methylmalonyl-CoA => Propanoyl-CoA. (S)-Methylmalonyl-CoA <=> Propanoyl-CoA + CO2 (R00923, EC 4.1.1.-). Catalysed by ethylmalonyl-CoA/methylmalonyl-CoA decarboxylase: echdc1 (134082559).
* (S)-Methylmalonate semialdehyde => Propanoyl-CoA. (S)-Methylmalonate semialdehyde + CoA + NAD+ <=> Propanoyl-CoA + CO2 + NADH + H+ (R00935, EC 1.2.1.27). Catalysed by malonate-semialdehyde dehydrogenase (acetylating) / methylmalonate-semialdehyde dehydrogenase: aldh6a1.
* Succinate <=> Succinyl-CoA. GTP + Succinate + CoA <=> GDP + Orthophosphate + Succinyl-CoA (R00432, EC 6.2.1.4). Catalysed by succinyl-CoA synthetase alpha subunit: suclg1 (134065817); succinyl-CoA synthetase beta subunit: sucla2 (134070932), suclg2 (134092808).
* 2-Hydroxybutanoic acid <=> 2-Oxobutanoate. 2-Hydroxybutanoic acid + NAD+ <=> 2-Oxobutanoate + NADH + H+ (R01000, EC 1.1.1.27). Catalysed by L-lactate dehydrogenase: ldhba (134061956), ldhbb (134093676), ldha (134094122).

[Modules complete in this genome]
* Propanoyl-CoA metabolism, propanoyl-CoA => succinyl-CoA (M00741)
